Pathway: One carbon pool by folate - Methanothermobacter thermautotrophicus
KEGG pathway mth00670
Organism: Methanothermobacter thermautotrophicus (Prokaryotes > Archaea > Methanobacteriota > Methanothermobacter)
Derived from the reference map by orthology, which does not show that the pathway is active here.
Class: Metabolism > Metabolism of cofactors and vitamins

Reactions
  Tetrahydrofolate <=> 5,10-Methylenetetrahydrofolate. 5,10-Methylenetetrahydrofolate + Glycine + H2O <=> Tetrahydrofolate + L-Serine (R00945, EC 2.1.2.1). Catalysed by glycine hydroxymethyltransferase: MTH_1380.
  L-Methionine => S-Adenosyl-L-methionine. Orthophosphate + Diphosphate + S-Adenosyl-L-methionine <=> ATP + L-Methionine + H2O (R00177, EC 2.5.1.6). Catalysed by S-adenosylmethionine synthetase: MTH_1376.
  5,10-Methylenetetrahydrofolate <=> Dihydrofolate. dUMP + 5,10-Methylenetetrahydrofolate <=> Dihydrofolate + dTMP (R02101, EC 2.1.1.45). Catalysed by thymidylate synthase: MTH_774.
  Folinic acid => 5,10-Methenyltetrahydrofolate. ATP + Folinic acid + H+ <=> ADP + Orthophosphate + 5,10-Methenyltetrahydrofolate (R02301, EC 6.3.3.2). Catalysed by 5-formyltetrahydrofolate cyclo-ligase: MTH_204.

Other genes on the map
  MTH_1648: dihydrolipoamide dehydrogenase [K00382; EC 1.8.1.4]
